Pathway: Carbapenem biosynthesis - Shewanella mesophila
KEGG pathway smes00332
Organism: Shewanella mesophila (Prokaryotes > Bacteria > other Gammaproteobacteria > Shewanella)
The steps and any description are KEGG's general ones. This genome's genes are matched to them by orthology.
Only part of this genome's gene assignments is listed here.
Class: Metabolism > Biosynthesis of other secondary metabolites

Carbapenems are broad-spectrum beta-lactam antibiotics, which are often considered as the antibiotics of last resort. A naturally occurring carbapenem, thienamycin, was first discovered in Streptomyces cattleya. This diagram shows how a simple carbapenem, carbapenem-3-carboxylate, is synthesized from malonyl-CoA and pyrroline-5-carboxylate. For structurally complex carbapenems, such as thienamycin, olivanic acid, epi-thienamycin and carbapenems of the OA-6129 group, uncertainty remains about the mechanism and timing for the inversion of the C-5 carbapenam bridgehead, the desaturation of the C-2/C-3 bond and the attachment of the C-2 and C-6 side chains.

Reactions
  L-Glutamate => L-Glutamyl 5-phosphate. ATP + L-Glutamate <=> ADP + L-Glutamyl 5-phosphate (R00239, EC 2.7.2.11). Catalysed by glutamate 5-kinase: proB (K0I73_04325), proB (K0I73_05195).
  L-Glutamyl 5-phosphate => L-Glutamate 5-semialdehyde. L-Glutamate 5-semialdehyde + Orthophosphate + NADP+ <=> L-Glutamyl 5-phosphate + NADPH + H+ (R03313, EC 1.2.1.41). Catalysed by glutamate-5-semialdehyde dehydrogenase: K0I73_04320, K0I73_05200.
